Cyanoamino acid metabolism - Metabacillus rhizosphaerae
KEGG pathway mrl00460
Organism: Metabacillus rhizosphaerae (Prokaryotes > Bacteria > Bacilli > Metabacillus)
Genes are placed on KEGG's reference pathway by orthology. The organism may not use every step.
Class: Metabolism > Metabolism of other amino acids

Reactions
  L-Asparagine => L-Aspartate. L-Asparagine + H2O <=> L-Aspartate + Ammonia (R00485, EC 3.5.1.1). Catalysed by L-asparaginase: WCV66_13260.
  3-Cyano-L-alanine => gamma-Glutamyl-beta-cyanoalanine. 3-Cyano-L-alanine + L-Glutamate <=> gamma-Glutamyl-beta-cyanoalanine + H2O (R03970, EC 2.3.2.2). Catalysed by gamma-glutamyltranspeptidase / glutathione hydrolase: ggt (WCV66_26410).
  3-Aminopropiononitrile => gamma-Glutamyl-beta-aminopropiononitrile. 3-Aminopropiononitrile + L-Glutamate <=> gamma-Glutamyl-beta-aminopropiononitrile + H2O (R03971, EC 2.3.2.2). Catalysed by gamma-glutamyltranspeptidase / glutathione hydrolase: ggt.
  Dhurrin => (S)-4-Hydroxymandelonitrile. Dhurrin + H2O <=> (S)-4-Hydroxymandelonitrile + beta-D-Glucose (R10035, EC 3.2.1.21). Catalysed by beta-glucosidase: WCV66_24365.
  Glycine <=> L-Serine. 5,10-Methylenetetrahydrofolate + Glycine + H2O <=> Tetrahydrofolate + L-Serine (R00945, EC 2.1.2.1). Catalysed by glycine hydroxymethyltransferase: glyA (WCV66_04805).
  Prunasin => Mandelonitrile. Prunasin + H2O <=> Mandelonitrile + D-Glucose (R02558, EC 3.2.1.21). Catalysed by beta-glucosidase: WCV66_24365.
  Amygdalin => Prunasin. Prunasin + D-Glucose <=> Amygdalin + H2O (R02985, EC 3.2.1.21). Catalysed by beta-glucosidase: WCV66_24365.
  Lotaustralin => (2R)-2-Hydroxy-2-methylbutanenitrile. Lotaustralin + H2O <=> (2R)-2-Hydroxy-2-methylbutanenitrile + beta-D-Glucose (R10039, EC 3.2.1.21). Catalysed by beta-glucosidase: WCV66_24365.
  Linamarin => Acetone cyanohydrin. Linamarin + H2O <=> Acetone cyanohydrin + beta-D-Glucose (R10040, EC 3.2.1.21). Catalysed by beta-glucosidase: WCV66_24365.
